Organism: Dorcoceras hygrometricum
Source: PlantRegMap
Method: promoter scan with the factor's binding motif, no further support

Genes with the motif in their promoter (256):
F511_00111, F511_00178, F511_00328, F511_00576, F511_00760, F511_00849, F511_00967, F511_00985, F511_01180, F511_01740, F511_01802, F511_01874, F511_01982, F511_02207, F511_02953, F511_02955, F511_02965, F511_02994, F511_03037, F511_03505, F511_03544, F511_03693, F511_03843, F511_04003, F511_04078,
F511_04603, F511_04730, F511_04801, F511_04823, F511_04887, F511_05070, F511_05255, F511_05341, F511_05342, F511_05380, F511_05915, F511_05957, F511_06034, F511_06120, F511_06202, F511_06382, F511_06416, F511_06621, F511_06640, F511_06642, F511_06679, F511_06821, F511_06828, F511_06906, F511_06908,
F511_07154, F511_07362, F511_07498, F511_07564, F511_07579, F511_07895, F511_07920, F511_08157, F511_08188, F511_08590, F511_08783, F511_08930, F511_08979, F511_08980, F511_09166, F511_09478, F511_09728, F511_10548, F511_10758, F511_11000, F511_11070, F511_11323, F511_11324, F511_11341, F511_11567,
F511_11612, F511_11770, F511_11820, F511_11925, F511_11991, F511_12258, F511_12365, F511_13007, F511_13033, F511_13263, F511_13401, F511_13696, F511_13840, F511_13934, F511_13959, F511_14096, F511_14325, F511_14608, F511_14739, F511_14750, F511_14751, F511_14759, F511_14829, F511_14987, F511_15190,
F511_15201, F511_15595, F511_15601, F511_15727, F511_15855, F511_15961, F511_16131, F511_16141, F511_16351, F511_16387, F511_16570, F511_16935, F511_16953, F511_17177, F511_17800, F511_17972, F511_18171, F511_18421, F511_18472, F511_18642, F511_18695, F511_18763, F511_19042, F511_19049, F511_19063,
F511_19369, F511_19502, F511_19630, F511_19912, F511_20287, F511_20395, F511_20668, F511_20710, F511_20770, F511_20807, F511_20839, F511_21192, F511_21263, F511_21479, F511_21555, F511_21584, F511_22015, F511_22468, F511_22490, F511_22524, F511_22864, F511_23191, F511_23467, F511_23471, F511_23549,
F511_23703, F511_23732, F511_23900, F511_23943, F511_24094, F511_24215, F511_24314, F511_24625, F511_24901, F511_25335, F511_25533, F511_25568, F511_26084, F511_26520, F511_26923, F511_27141, F511_27205, F511_27342, F511_28067, F511_28255, F511_28334, F511_28746, F511_28749, F511_28847, F511_29032,
F511_29281, F511_29309, F511_29418, F511_30175, F511_30264, F511_30357, F511_30567, F511_31395, F511_31449, F511_31477, F511_31889, F511_32177, F511_32670, F511_33102, F511_33142, F511_33490, F511_33920, F511_33921, F511_34120, F511_34258, F511_34577, F511_34904, F511_34966, F511_35478, F511_35710,
F511_35974, F511_36048, F511_36051, F511_36071, F511_36087, F511_36481, F511_36509, F511_36742, F511_37036, F511_37179, F511_37320, F511_37402, F511_37975, F511_38422, F511_38519, F511_38694, F511_38766, F511_38798, F511_38844, F511_39093, F511_39637, F511_39675, F511_39928, F511_40147, F511_40551,
F511_40555, F511_41152, F511_41400, F511_41937, F511_42167, F511_42582, F511_42704, F511_42964, F511_42988, F511_43201, F511_43230, F511_43281, F511_43305, F511_43467, F511_43700, F511_43880, F511_43956, F511_43990, F511_44024, F511_44148, F511_44227, F511_44737, F511_44821, F511_45001, F511_45150,
F511_45570, F511_46404, F511_46413, F511_46553, F511_46564, F511_46578

Regulon: F511_10743 targets
